Tryptophan metabolism in Brachypodium distachyon

Organism: Brachypodium distachyon. PlantSEED functional roles with their genes and reactions; genes were assigned by protein similarity to curated Arabidopsis enzymes.

Anthranilate synthase, amidotransferase component (EC 4.1.3.27)
  genes: Bradi5g12580.1
  L-Glutamine + Chorismate => Pyruvate + L-Glutamate + H+ + Anthranilate
Anthranilate synthase, aminase component (EC 4.1.3.27)
  genes: Bradi1g03260.1, Bradi1g67240.1
  L-Glutamine + Chorismate => Pyruvate + L-Glutamate + H+ + Anthranilate
Anthranilate phosphoribosyltransferase (EC 2.4.2.18)
  genes: Bradi1g76800.1
  Anthranilate + PRPP => PPi + N-5-phosphoribosyl-anthranilate
Phosphoribosylanthranilate isomerase (EC 5.3.1.24)
  genes: Bradi4g03860.1
  N-5-phosphoribosyl-anthranilate <=> 1-(2-carboxyphenylamino)-1-deoxyribulose 5-phosphate
Indole-3-glycerol phosphate synthase (EC 4.1.1.48)
  genes: Bradi5g05430.1, Bradi5g12870.2, Bradi4g08830.1
  H+ + 1-(2-carboxyphenylamino)-1-deoxyribulose 5-phosphate => H2O + CO2 + Indoleglycerol phosphate
Tryptophan synthase alpha chain (EC 4.2.1.20)
  genes: Bradi1g05450.1
  Indoleglycerol phosphate <=> Glyceraldehyde3-phosphate + indol
Tryptophan synthase beta chain (EC 4.2.1.20)
  genes: Bradi3g14490.1
  L-Serine + indol => H2O + L-Tryptophan

Class: Amino acids

MetaCyc pathways covered: L-tryptophan biosynthesis